# Ribosome biogenesis in eukaryotes - Halococcus dombrowskii
KEGG pathway hdo03008
Organism: Halococcus dombrowskii (Prokaryotes > Archaea > Methanobacteriota > Halococcus)
Genes are placed on KEGG's reference pathway by orthology. The organism may not use every step.
Class: Genetic Information Processing > Translation

Genes
  MUK72_06700: hypothetical protein [K14564]
  MUK72_13045: RNA-protein complex protein Nop10 [K11130]
  MUK72_02585: ribonuclease P protein component 1 [K03538; EC 3.1.26.5]
  MUK72_11400: Rpp14/Pop5 family protein [K03537; EC 3.1.26.5]
  MUK72_11390: ribonuclease P [K03539; EC 3.1.26.5]
  MUK72_05455: 50S ribosome-binding GTPase [K06943]
  MUK72_03590: hypothetical protein [K07562]
  MUK72_01690: translation initiation factor IF-6 [K03264]
  MUK72_11410: ribosome assembly factor SBDS [K14574]
  MUK72_07275: adenylate kinase family protein [K18532; EC 2.7.4.3]
  MUK72_03315: serine protein kinase RIO [K07178; EC 2.7.11.1]
  MUK72_04550: serine/threonine-protein kinase RIO2 [K07179; EC 2.7.11.1]
